L-arabinose degradation via L-ribulose in Pseudarcicella hirudinis

Class: Carbohydrate degradation. Proteins placed by automatic annotation (unreviewed entries).

Sub-pathway: D-xylulose 5-phosphate from L-arabinose (bacterial route)
Step 1 of 3: L-arabinose isomerase (EC 5.3.1.4). Genes: araA (SAMN04515674_11463, A0A1I5XCJ5)
  beta-L-arabinopyranose = L-ribulose [RHEA:14821]
Step 2 of 3: ribulokinase (EC 2.7.1.16). Genes: araB (SAMN04515674_11461, A0A1I5XD32)
  D-ribulose + ATP = D-ribulose 5-phosphate + ADP + H(+) [RHEA:17601]
  L-ribulose + ATP = L-ribulose 5-phosphate + ADP + H(+) [RHEA:22072]
